Organism: Atractosteus spatula. Proteins placed by automatic annotation (unreviewed entries).

Member: gamma-glutamyltransferase (EC 2.3.2.2); glutathione gamma-glutamate hydrolase (EC 3.4.19.13). Genes: Ggt7 (GTO95_0001049, A0A8J7T453)
  an N-terminal (5-L-glutamyl)-[peptide] + an alpha-amino acid = 5-L-glutamyl amino acid + an N-terminal L-alpha-aminoacyl-[peptide] [RHEA:23904]
  an S-substituted glutathione + H2O = an S-substituted L-cysteinylglycine + L-glutamate [RHEA:59468]
  glutathione + H2O = L-cysteinylglycine + L-glutamate [RHEA:28807]
Member: glutathione gamma-glutamate hydrolase (EC 3.4.19.13); gamma-glutamyltransferase (EC 2.3.2.2). Genes: Ggt5_0 (GTO95_0016202, A0A8J7NN54)
  glutathione + H2O = L-cysteinylglycine + L-glutamate [RHEA:28807]
  an N-terminal (5-L-glutamyl)-[peptide] + an alpha-amino acid = 5-L-glutamyl amino acid + an N-terminal L-alpha-aminoacyl-[peptide] [RHEA:23904]
  an S-substituted glutathione + H2O = an S-substituted L-cysteinylglycine + L-glutamate [RHEA:59468]
Member: glutathione gamma-glutamate hydrolase (EC 3.4.19.13); gamma-glutamyltransferase (EC 2.3.2.2). Genes: Ggt1 (GTO95_0016201, A0A8J7NNW3)
  glutathione + H2O = L-cysteinylglycine + L-glutamate [RHEA:28807]
  an S-substituted glutathione + H2O = an S-substituted L-cysteinylglycine + L-glutamate [RHEA:59468]
  an N-terminal (5-L-glutamyl)-[peptide] + an alpha-amino acid = 5-L-glutamyl amino acid + an N-terminal L-alpha-aminoacyl-[peptide] [RHEA:23904]
Member: glutathione gamma-glutamate hydrolase (EC 3.4.19.13); gamma-glutamyltransferase (EC 2.3.2.2). Genes: Ggt5_1 (GTO95_0012217, A0A8J7NY52)
  an S-substituted glutathione + H2O = an S-substituted L-cysteinylglycine + L-glutamate [RHEA:59468]
  glutathione + H2O = L-cysteinylglycine + L-glutamate [RHEA:28807]
  an N-terminal (5-L-glutamyl)-[peptide] + an alpha-amino acid = 5-L-glutamyl amino acid + an N-terminal L-alpha-aminoacyl-[peptide] [RHEA:23904]

Pathway: glutathione metabolism (sulfur metabolism) in Atractosteus spatula.
